Organism: Cucumis sativus
Source: MapMan bin assignment (MapMan store resource 536)

Genes assigned to this bin (1):
- csav3_2g021080

MapMan bin: Chromatin organisation > DNA methylation > RNA-directed DNA methylation (RdDM) pathway > RNA polymerase-V auxiliary factor (KTF1/SPT5L)
Identifier: 12.5.1.4
Parent bin: Chromatin organisation > DNA methylation > RNA-directed DNA methylation (RdDM) pathway
